# Xylene degradation - Salinicoccus halodurans
KEGG pathway shv00622
Organism: Salinicoccus halodurans (Prokaryotes > Bacteria > Bacilli > Salinicoccus)
The steps and any description are KEGG's general ones. This genome's genes are matched to them by orthology.
Class: Metabolism > Xenobiotics biodegradation and metabolism

Reactions
  4-Methylcatechol => 2-Hydroxy-5-methyl-cis,cis-muconic semialdehyde. 4-Methylcatechol + Oxygen <=> 2-Hydroxy-5-methyl-cis,cis-muconic semialdehyde (R05295, EC 1.13.11.2). Catalysed by catechol 2,3-dioxygenase: AAT16_09320.
  2,3-Dihydroxytoluene => 2-Hydroxy-6-keto-2,4-heptadienoate. 2,3-Dihydroxytoluene + Oxygen <=> 2-Hydroxy-6-keto-2,4-heptadienoate (R04089, EC 1.13.11.2). Catalysed by catechol 2,3-dioxygenase: AAT16_09320.
